# Galactose metabolism - Apilactobacillus apinorum
KEGG pathway aapn00052
Organism: Apilactobacillus apinorum (Prokaryotes > Bacteria > Bacilli > Apilactobacillus)
Projected from a reference pathway through KEGG orthologs, so not all of it need apply to this organism.
Class: Metabolism > Carbohydrate metabolism

Reactions
- UDP-alpha-D-galactose <=> UDP-glucose. UDP-glucose <=> UDP-alpha-D-galactose (R00291, EC 5.1.3.2). Catalysed by UDP-glucose 4-epimerase: AAPFHON13_11990.
- alpha-D-Glucose <=> alpha-D-Glucose 6-phosphate. ATP + alpha-D-Glucose <=> ADP + alpha-D-Glucose 6-phosphate (R01786, EC 2.7.1.2). Catalysed by glucokinase: AAPFHON13_07150.
- Sucrose => D-Glucose + D-Fructose. Sucrose + H2O <=> D-Fructose + D-Glucose (R00801, EC 3.2.1.26). Catalysed by beta-fructofuranosidase: AAPFHON13_01200.
- Raffinose => Melibiose. Raffinose + H2O <=> Melibiose + D-Fructose (R02410, EC 3.2.1.26). Catalysed by beta-fructofuranosidase: AAPFHON13_01200.
- Stachyose => D-Gal alpha 1->6D-Gal alpha 1->6D-Glucose. Stachyose + H2O <=> D-Gal alpha 1->6D-Gal alpha 1->6D-Glucose + D-Fructose (R03635, EC 3.2.1.26). Catalysed by beta-fructofuranosidase: AAPFHON13_01200.
- D-Glucose 1-phosphate <=> UDP-glucose. UTP + D-Glucose 1-phosphate <=> Diphosphate + UDP-glucose (R00289, EC 2.7.7.9). Catalysed by UTP--glucose-1-phosphate uridylyltransferase: AAPFHON13_03950.
- D-Glucose 1-phosphate <=> alpha-D-Glucose 6-phosphate (R00959, EC 5.4.2.2). Catalysed by phosphoglucomutase: AAPFHON13_12140.
